Organism: Baryphthengus martii. Proteins placed by automatic annotation (unreviewed entries).

Sub-pathway: N-formimidoyl-L-glutamate from L-histidine
Step 3 of 3: imidazolonepropionase (EC 3.5.2.7). Genes: Amdhd1 (BARMAR_R07936, A0A7K9EQD9)
  4-imidazolone-5-propanoate + H2O = N-formimidoyl-L-glutamate [RHEA:23660]

Not placed at a step:
Other members. Genes: Ftcd (BARMAR_R08551, A0A7K9EWU5)

Pathway: L-histidine degradation into L-glutamate (amino-acid degradation) in Baryphthengus martii.
